Organism: Gloeomargaritales cyanobacterium VI4D9, genome GCA_022206215.1 (Cyanobacteriota); 1 of 2 orthologous groups of one pathway present.

- AsnB, Asparagine synthetase B (glutamine-hydrolyzing) (COG0367; EC 6.3.5.4): LQF76_06655 (WAS06556.1, 643 aa)
  L-aspartate + L-glutamine + ATP + H2O = L-asparagine + L-glutamate + AMP + diphosphate + H(+)
Not found in this genome: AsnA (COG2502)

Pathway or system: Asparagine biosynthesis.
